N(7)-methylguanine-tRNA biosynthesis in Gordonia crocea

Class: tRNA modification. Proteins placed by automatic annotation (unreviewed entries).

Member: tRNA (guanine(46)-N(7))-methyltransferase (EC 2.1.1.33). Genes: trmB (nbrc107697_01840, A0A7M3SU21)
  guanosine(46) in tRNA + S-adenosyl-L-methionine = N(7)-methylguanosine(46) in tRNA + S-adenosyl-L-homocysteine [RHEA:42708]
